# GNGT2
Organism: Homo sapiens
Evidence: text mining, prediction, high-throughput screens or automatic expansion of pathway diagrams; not curated as such by hand
Identifier: O14610
Protein name: Guanine nucleotide-binding protein G(I)/G(S)/G(O) subunit gamma-T2

Text-mined or predicted regulation:
1. Transcription factors without a cited paper, each regulates transcription of GNGT2: AR, CTCF, EGR1, ETS1, FOXA1, HNF4A, TFAP2C [PAZAR, DoRothEA confidence D]; BATF, E2F6, EP300, GABPA, MEF2A, MYC, PAX5, SP1, TAF1, YY1 [ENCODE-distal]; EBF1 [ENCODE-proximal]; FOS [JASPAR, PAZAR, DoRothEA confidence C]; RBPJ, SRF, TERF2 [ReMap, DoRothEA confidence D]